# Protein homeostasis > ubiquitin-proteasome system > ubiquitin-fold protein conjugation > UFM conjugation > UFM-activating E1 protein

Organism: Marchantia polymorpha
Source: MapMan bin assignment (PLAZA 5.0)

Genes assigned to this bin (1):
- Mapoly0009s0069

Identifier: 19.2.2.6.2
Parent bin: Protein homeostasis > ubiquitin-proteasome system > ubiquitin-fold protein conjugation > UFM conjugation
